Organism: Danio rerio

Inferred computationally, by protein orthology, from the curated human pathway; names of forms and residue numbers follow that pathway's proteins.

Steps, following the curated links (steps without a link are placed after those that make their inputs):

Step 1. GAT1-3 mediate Na+/Cl- dependent GABA transport
Equation: Cl- [extracellular region] + 2 Na+ [extracellular region] + GABA [extracellular region] -> 2 Na+ [cytosol] + GABA [cytosol] + Cl- [cytosol]
Enzyme or catalyst: SLC6A GABA transporters [plasma membrane], gamma-aminobutyric acid:sodium:chloride symporter activity
Where:
  GABA = gamma-aminobutyric acid zwitterion
  SLC6A GABA transporters = any of SLC6A1 (slc6a1a), Homologues of SLC6A13
  Homologues of SLC6A13 = any of SLC6A13 (slc6a11a), SLC6A13 (slc6a22.2), SLC6A13 (si:ch211-132b12.6), SLC6A13 (zgc:158427), SLC6A13 (si:ch211-132b12.3), SLC6A13 (si:ch211-132b12.2), SLC6A13 (si:ch211-132b12.1), SLC6A13 (slc6a22.1)
Evidence (PubMed): 2387399, 17502375, 7874447, 10973981
Next: step 7
Leads on, in another pathway, to: Loading of GABA into clathrin sculpted GABA transport vesicle lumen

Step 2. SLC6A19-mediated uptake of neutral amino acids
Equation: ligands of SLC6A19 [extracellular region] + Na+ [extracellular region] -> Na+ [cytosol] + ligands of SLC6A19 [cytosol]
Enzyme or catalyst: SLC6A19 (slc6a19b) [plasma membrane], amino acid transmembrane transporter activity
Where:
  ligands of SLC6A19 = any of Gly, L-Ala, L-Gln, L-Ile, L-Leu, L-Met, L-Phe, L-Trp, L-Tyr, L-Val, Cys, L-Ser
  Gly = glycine zwitterion
  L-Ala = L-alanine zwitterion
  L-Gln = L-glutamine zwitterion
  L-Ile = L-isoleucine zwitterion
  L-Leu = L-leucine zwitterion
  L-Met = L-methionine zwitterion
  L-Phe = L-phenylalanine zwitterion
  L-Trp = L-tryptophan zwitterion
  L-Tyr = L-tyrosine zwitterion
  L-Val = L-valine zwitterion
  Cys = L-cysteine zwitterion
  L-Ser = L-serine zwitterion
Evidence (PubMed): 15286788, 15286787
Next: step 7

Step 3. SLC6A5,9 cotransport Gly, Cl-, Na+ from extracellular region to cytosol
Equation: Cl- [extracellular region] + Gly [extracellular region] + Na+ [extracellular region] -> Na+ [cytosol] + L-glycine [cytosol] + Cl- [cytosol]
Enzyme or catalyst: SLC6A5,9 [plasma membrane], glycine:sodium symporter activity
Where:
  L-glycine = glycine zwitterion
  SLC6A5,9 = any of SLC6A9, SLC6A5
Evidence (PubMed): 16751771, 9845349, 8183239
Next: step 7

Step 4. SLC25A18,22 import L-Glu, H+
Equation: L-Glu [cytosol] + H+ [cytosol] -> L-Glu [mitochondrial matrix] + H+ [mitochondrial matrix]
Enzyme or catalyst: SLC25A18,A22 [mitochondrial inner membrane], amino acid:proton symporter activity
Where:
  L-Glu = L-glutamate(1-)
  SLC25A18,A22 = any of slc25a18 homologue E7F2B8, slc25a22a
Evidence (PubMed): 11897791, 15592994, 34679360
Follows, from another pathway: PXLP-K259-GOT1 transaminates 2-OG and L-Asp
Leads on, in another pathway, to: GOT2 transaminates OA and L-Glu

Step 5. Vesicular glutamate transport
Equation: L-Glu [cytosol] + H+ [synaptic vesicle] -> L-Glu [synaptic vesicle] + H+ [cytosol]
Enzyme or catalyst: VGLUTs [synaptic vesicle membrane], L-glutamate transmembrane transporter activity
Where:
  VGLUTs = any of slc17a7a, slc17a6b, slc17a8
Evidence (PubMed): 11698620, 8632143, 12151341

Step 6. SLC6A14-mediated uptake of basic and neutral amino acids and of beta-alanine
Equation: Cl- [extracellular region] + SLC6A14 ligands [extracellular region] + 2 Na+ [extracellular region] -> 2 Na+ [cytosol] + SLC6A14 ligands [cytosol] + Cl- [cytosol]
Enzyme or catalyst: slc6a14 [plasma membrane], amino acid transmembrane transporter activity
Where:
  SLC6A14 ligands = any of L-Ala, L-Arg, L-His, L-Ile, L-Leu, L-Lys, L-Met, L-Val, Cys, L-Ser, b-Ala, Gly, L-Trp
  L-Arg = L-argininium(1+)
  L-His = L-histidine zwitterion
  L-Lys = L-lysinium(1+)
  b-Ala = beta-alanine zwitterion
Evidence (PubMed): 18599538, 10446133
Follows, from another pathway: SLC1A4-mediated exchange of extracellular alanine for cytosolic serine, threonine, or cysteine
Next: step 7

Step 7. Vesicular inhibitory amino acid transport
Equation: Inhibitory amino acids [cytosol] + H+ [synaptic vesicle] -> H+ [cytosol] + Inhibitory amino acids [synaptic vesicle]
Enzyme or catalyst: slc32a1 [synaptic vesicle membrane], gamma-aminobutyric acid:proton symporter activity
Where:
  Inhibitory amino acids = any of GABA, L-glycine
Evidence (PubMed): 12115694

Step 8. NAT1 mediates norepinephrine uptake
Equation: Cl- [extracellular region] + Na+ [extracellular region] + NAd [extracellular region] -> Na+ [cytosol] + NAd [cytosol] + Cl- [cytosol]
Enzyme or catalyst: SLC6A2 [plasma membrane], norepinephrine:sodium symporter activity
Where:
  NAd = (R)-noradrenaline(1+)
Evidence (PubMed): 8125921, 2008212, 10684912

Step 9. SLC6A15-mediated amino acid uptake
Equation: Na+ [extracellular region] + ligands of SLC6A15 [extracellular region] -> ligands of SLC6A15 [cytosol] + Na+ [cytosol]
Enzyme or catalyst: slc6a15 [plasma membrane], amino acid transmembrane transporter activity
Where:
  ligands of SLC6A15 = any of L-Ala, L-Asn, L-Gln, L-Ile, L-Leu, L-Met, L-Pro, L-Thr, L-Val, Cys, L-Ser, HPRO
  L-Asn = L-asparagine zwitterion
  L-Pro = L-proline zwitterion
  L-Thr = L-threonine zwitterion
  HPRO = trans-4-hydroxy-L-proline zwitterion
Evidence (PubMed): 16226721

Step 10. Uptake of Noradrenaline
Equation: NAd [extracellular region] -> NAd [cytosol]
Enzyme or catalyst: SLC22A1,SLC22A2 [plasma membrane], neurotransmitter transmembrane transporter activity
Where:
  SLC22A1,SLC22A2 = any of slc22a2(1-555), Homologues of SLC22A1
  Homologues of SLC22A1 = any of slc22a3(1-554), slc22a2(1-554)
Evidence (PubMed): 9260930
Leads on, in another pathway, to: Catabolism of Noradrenaline

Step 11. Reuptake of serotonin from the synapse
Equation: 5HT [extracellular region] + Na+ [extracellular region] -> Na+ [cytosol] + 5HT [cytosol]
Enzyme or catalyst: SLC6A4 (slc6a4a) [plasma membrane], monoamine transmembrane transporter activity
Where:
  5HT = serotonin(1+)
Evidence (PubMed): 17726476

Step 12. Reuptake of dopamine from the synaptic cleft into neurons
Equation: Cl- [extracellular region] + Na+ [extracellular region] + DA [extracellular region] -> DA [cytosol] + Na+ [cytosol] + Cl- [cytosol]
Enzyme or catalyst: SLC6A3 [plasma membrane], monoamine transmembrane transporter activity
Where:
  DA = dopaminium(1+)
Evidence (PubMed): 8125921, 10889531
Leads on, in another pathway, to: Enzymatic degradation of dopamine by COMT; Enzymatic degradation of Dopamine by monoamine oxidase

Genes (25): E7F2B8, si:ch211-132b12.1, si:ch211-132b12.2, si:ch211-132b12.3, si:ch211-132b12.6, slc17a6b, slc17a7a, slc17a8, slc22a2, slc22a3, slc25a22a, slc32a1, slc6a11a, slc6a14, slc6a15, slc6a19b, slc6a1a, slc6a2, slc6a22.1, slc6a22.2, slc6a3, slc6a4a, slc6a5, slc6a9, zgc:158427

Pathway: SLC-mediated transport of neurotransmitters
Reactome R-DRE-442660; GO: neurotransmitter transport (GO:0006836)

Part of: SLC-mediated transmembrane transport

Evidence (PubMed): 12719981